Retinol metabolism - Anopheles merus
KEGG pathway amer00830
Organism: Anopheles merus (Eukaryotes > Animals > Insects > Diptera)
Projected from a reference pathway through KEGG orthologs, so not all of it need apply to this organism.
Only part of this genome's gene assignments is listed here.
Class: Metabolism > Metabolism of cofactors and vitamins

Reactions
* Retinoate => all-trans-Retinoyl-beta-glucuronide. Retinoate + UDP-glucuronate <=> all-trans-Retinoyl-beta-glucuronide + UDP (R02902, EC 2.4.1.17). Catalysed by glucuronosyltransferase: 121588016, 121589073, 121591599, 121591600, 121591601, 121592696, 121593687, 121594181, 121594386, 121594621, 121596092, 121596205, 121596206, 121596940, 121597371, 121600575, 121601097, 121603291.
* 11-cis-Retinol => 11-cis-Retinyl palmitate. Palmitoyl-CoA + 11-cis-Retinol <=> CoA + 11-cis-Retinyl palmitate (R08381, EC 2.3.1.76). Catalysed by diacylglycerol O-acyltransferase 1: mdy (121596016).
* 9-cis-Retinol <=> 9-cis-Retinal. 9-cis-Retinol + NADP+ <=> 9-cis-Retinal + NADPH + H+ (R08383, EC 1.1.1.-). Catalysed by dehydrogenase/reductase SDR family member 4: Dhrs4 (121593767); retinol dehydrogenase 12: 121593668.
* Retinol <=> Retinal. Retinol + NAD+ <=> Retinal + NADH + H+ (R02124, EC 1.1.1.1). Catalysed by S-(hydroxymethyl)glutathione dehydrogenase / alcohol dehydrogenase: 121599355, 121602614.
* Retinol => Retinyl ester. Acyl-CoA + Retinol <=> CoA + Retinyl ester (R02366, EC 2.3.1.76). Catalysed by diacylglycerol O-acyltransferase 1: mdy.
* Retinol <=> Retinyl palmitate. Palmitoyl-CoA + Retinol <=> CoA + Retinyl palmitate (R02367, EC 2.3.1.76). Catalysed by diacylglycerol O-acyltransferase 1: mdy.
* Retinol <=> Retinal. Retinol + NADP+ <=> Retinal + NADPH + H+ (R08379, EC 1.1.1.300). Catalysed by dehydrogenase/reductase SDR family member 4: Dhrs4; retinol dehydrogenase 12: 121593668.
